# Redox homeostasis > thiol-based redox regulation > thioredoxin activities > atypical thioredoxin (ACHT)

Organism: Olea europaea
Source: MapMan bin assignment (PLAZA 5.0)

Genes assigned to this bin (5):
Oeu060003.1, Oeu047281.1, Oeu060004.1, Oeu006975.1, Oeu011899.1

Identifier: 10.4.3.5
Parent bin: Redox homeostasis > thiol-based redox regulation > thioredoxin activities
